# DNA replication - Chitinophaga filiformis
KEGG pathway cfil03030
Organism: Chitinophaga filiformis (Prokaryotes > Bacteria > Bacteroidota > Chitinophaga)
Genes are placed on KEGG's reference pathway by orthology. The organism may not use every step.
Class: Genetic Information Processing > Replication and repair

[Genes]
  MYF79_22845: GIY-YIG nuclease family protein [K02342; EC 2.7.7.7]
  MYF79_11545: 3'-5' exonuclease [K02342; EC 2.7.7.7]
  dnaE (MYF79_16005): DNA polymerase III subunit alpha [K02337; EC 2.7.7.7]
  dnaE (MYF79_30060): DNA polymerase III subunit alpha [K02337; EC 2.7.7.7]
  MYF79_31085: DNA polymerase III subunit gamma/tau [K02343; EC 2.7.7.7]
  MYF79_04350: hypothetical protein [K02341; EC 2.7.7.7]
  holA (MYF79_28540): DNA polymerase III subunit delta [K02340; EC 2.7.7.7]
  dnaN (MYF79_03140): DNA polymerase III subunit beta [K02338; EC 2.7.7.7]
  dnaB (MYF79_32065): replicative DNA helicase [K02314; EC 5.6.2.3]
  dnaG (MYF79_11185): DNA primase [K02316; EC 2.7.7.101]
  ssb (MYF79_28645): single-stranded DNA-binding protein [K03111]
  MYF79_04670: single-stranded DNA-binding protein [K03111]
  rnhA (MYF79_19600): ribonuclease HI [K03469; EC 3.1.26.4]
  MYF79_04235: ribonuclease HII [K03470; EC 3.1.26.4]
  polA (MYF79_03570): DNA polymerase I [K02335; EC 2.7.7.7]
  ligA (MYF79_05345): NAD-dependent DNA ligase LigA [K01972; EC 6.5.1.2]
